L-alanine degradation via transaminase pathway in Pongo abelii

Class: Amino-acid degradation. Proteins placed by automatic annotation (unreviewed entries).

Sub-pathway: pyruvate from L-alanine
Step 1 of 1: alanine transaminase (EC 2.6.1.2). Genes: GPT2 (H2NQT3)
  L-alanine + 2-oxoglutarate = pyruvate + L-glutamate [RHEA:19453]
